AGORA2 Paeniclostridium sordellii W2967: Citric acid cycle
Organism: Paeniclostridium sordellii W2967
12 reactions and 11 genes.
Reactions are grouped by the subsystem they have in other AGORA2 strains.

1. 2-oxoglutarate synthase (irreversible) (OOR2)
   Carbon dioxide + Reduced ferredoxin + Succinyl-CoA -> 2-Oxoglutarate + Coenzyme A + Oxidized ferredoxin + proton  (cytoplasm)
   Genes: Paeniclostridium_sordellii_W2967__.RAST.CDS.2963 or Paeniclostridium_sordellii_W2967__.RAST.CDS.234 or Paeniclostridium_sordellii_W2967__.RAST.CDS.2961 or Paeniclostridium_sordellii_W2967__.RAST.CDS.236 or Paeniclostridium_sordellii_W2967__.RAST.CDS.2962 or Paeniclostridium_sordellii_W2967__.RAST.CDS.235 or Paeniclostridium_sordellii_W2967__.RAST.CDS.2964 or Paeniclostridium_sordellii_W2967__.RAST.CDS.233

2. succinate dehyrdogenase (SUCD4), EC 1.3.99.1
   Flavin adenine dinucleotide reduced + Ubiquinone-8 <-> Flavin adenine dinucleotide oxidized + Ubiquinol-8  (cytoplasm)

3. Aconitase (ACONT), EC 4.2.1.3
   Citrate <-> Isocitrate  (cytoplasm)

4. Isocitrate Dehydrogenase (NADP) (ICDHy), EC 1.1.1.42
   Isocitrate + Nicotinamide adenine dinucleotide phosphate -> 2-Oxoglutarate + Carbon dioxide + Nicotinamide adenine dinucleotide phosphate - reduced  (cytoplasm)

5. citrate synthase (CS), EC 2.3.3.1, 2.3.3.16, 2.3.3.3
   Acetyl-CoA + Water + Oxaloacetate -> Citrate + Coenzyme A + proton  (cytoplasm)

6. fumarate reductase (FRD3), EC 1.3.99.1
   2-Demethylmenaquinol 8 + Fumarate -> 2-Demethylmenaquinone 8 + Succinate  (cytoplasm)

7. succinate dehydrogenase (SUCD1), EC 1.3.5.2
   Flavin adenine dinucleotide oxidized + Succinate <-> Flavin adenine dinucleotide reduced + Fumarate  (cytoplasm)

8. fumarate reductase (FRD7), EC 1.3.99.1
   Fumarate + Ubiquinol-8 -> Ubiquinone-8 + Succinate  (cytoplasm)

9. succinate dehydrogenase (irreversible) (SUCDi), EC 1.3.5.2
   Ubiquinone-8 + Succinate -> Fumarate + Ubiquinol-8  (cytoplasm)

10. Fumarase (FUM), EC 4.2.1.2
   Fumarate + Water <-> L-malate  (cytoplasm)
   Genes: Paeniclostridium_sordellii_W2967__.RAST.CDS.3303 or Paeniclostridium_sordellii_W2967__.RAST.CDS.3304

11. Malate Dehydrogenase (MDH), EC 1.1.1.299, 1.1.1.37
   L-malate + Nicotinamide adenine dinucleotide <-> proton + Nicotinamide adenine dinucleotide - reduced + Oxaloacetate  (cytoplasm)

12. phosphoenolpyruvate carboxykinase (PPCKr), EC 4.1.1.49
   ATP + Oxaloacetate <-> ADP + Carbon dioxide + Phosphoenolpyruvate  (cytoplasm)
   Genes: Paeniclostridium_sordellii_W2967__.RAST.CDS.1300

Genes: Paeniclostridium_sordellii_W2967__.RAST.CDS.3303, Paeniclostridium_sordellii_W2967__.RAST.CDS.3304, Paeniclostridium_sordellii_W2967__.RAST.CDS.2963, Paeniclostridium_sordellii_W2967__.RAST.CDS.234, Paeniclostridium_sordellii_W2967__.RAST.CDS.2961, Paeniclostridium_sordellii_W2967__.RAST.CDS.236, Paeniclostridium_sordellii_W2967__.RAST.CDS.2962, Paeniclostridium_sordellii_W2967__.RAST.CDS.235, Paeniclostridium_sordellii_W2967__.RAST.CDS.2964, Paeniclostridium_sordellii_W2967__.RAST.CDS.233, Paeniclostridium_sordellii_W2967__.RAST.CDS.1300